Pathway: RNA polymerase - Haloimpatiens sporogenes
KEGG pathway hspg03020
Organism: Haloimpatiens sporogenes (Prokaryotes > Bacteria > Clostridia > Haloimpatiens)
Projected from a reference pathway through KEGG orthologs, so not all of it need apply to this organism.
Only part of this genome's gene assignments is listed here.
Class: Genetic Information Processing > Transcription

## Genes
- rpoB (ACER0A_012860): DNA-directed RNA polymerase subunit beta [K03043; EC 2.7.7.6]
- rpoC (ACER0A_012855): DNA-directed RNA polymerase subunit beta' [K03046; EC 2.7.7.6]
